Organism: Solanum tuberosum
Source: MapMan bin assignment (Mercator4 v7, UniTato)

Genes assigned to this bin (4):
Soltu.DM.11G025800 Soltu.DM.02G020220 Soltu.DM.06G029960 Soltu.DM.11G021280

MapMan bin: Amino acid metabolism > shikimate group amino acid biosynthesis > phenylalanine and tyrosine > arogenate dehydratase *(ADT)
Identifier: 4.5.2.4
Parent bin: Amino acid metabolism > shikimate group amino acid biosynthesis > phenylalanine and tyrosine
